L-threonine biosynthesis in Flavobacterium succinicans

Class: Amino-acid biosynthesis. Proteins placed by automatic annotation (unreviewed entries).

Sub-pathway: L-threonine from L-aspartate
Step 1 of 5: aspartate kinase (EC 2.7.2.4). Genes: lysC (FLB_18570, A0A199XQQ7), SAMN05444143_10594 (A0A1I4VPP1)
  L-aspartate + ATP = 4-phospho-L-aspartate + ADP [RHEA:23776]
Step 1 of 5: aspartate kinase (EC 2.7.2.4); homoserine dehydrogenase (EC 1.1.1.3). Genes: thrA_2 (FLB_17940, A0A199XRQ5), thrA_1 (FLB_09230, A0A199XUH4), SAMN05444143_101457 (A0A1I4RPE9), SAMN05444143_1077 (A0A1I4WNE9)
  L-aspartate + ATP = 4-phospho-L-aspartate + ADP [RHEA:23776]
  L-homoserine + NAD(+) = L-aspartate 4-semialdehyde + NADH + H(+) [RHEA:15757]
  L-homoserine + NADP(+) = L-aspartate 4-semialdehyde + NADPH + H(+) [RHEA:15761]
Step 2 of 5: aspartate-semialdehyde dehydrogenase (EC 1.2.1.11). Genes: asd (FLB_15690, A0A199XQF8), asd (SAMN05444143_10476, A0A1I4V1M0)
  L-aspartate 4-semialdehyde + phosphate + NADP(+) = 4-phospho-L-aspartate + NADPH + H(+) [RHEA:24284]
Step 4 of 5: homoserine kinase (EC 2.7.1.39). Genes: thrB (FLB_09220, A0A199XV04), thrB (SAMN05444143_1076, A0A1I4WMI7)
  L-homoserine + ATP = O-phospho-L-homoserine + ADP + H(+) [RHEA:13985]
Step 5 of 5: threonine synthase (EC 4.2.3.1). Genes: thrC (FLB_09210, A0A199XTU6), SAMN05444143_1075 (A0A1I4WN93)
  O-phospho-L-homoserine + H2O = L-threonine + phosphate [RHEA:10840]
